A KEGG organism pathway
Organism: Aquimarina sp. BL5 (Prokaryotes > Bacteria > Bacteroidota > Aquimarina)
Derived from the reference map by orthology, which does not show that the pathway is active here.

## Reaction sequence 1 (genes listed for only part of it)
1. L-Aspartate => Iminoaspartate. Reaction R00481 or R07410 or R07407. No gene is listed for this step.
2. Iminoaspartate => Quinolinate. Reaction R04292. No gene is listed for this step.
3. Quinolinate => Nicotinate D-ribonucleotide. Nicotinate D-ribonucleotide + Diphosphate + CO2 <=> Quinolinate + 5-Phospho-alpha-D-ribose 1-diphosphate (R03348, EC 2.4.2.19). Catalysed by nicotinate-nucleotide pyrophosphorylase (carboxylating): nadC (D1818_00150).
4. Nicotinate D-ribonucleotide <=> Deamino-NAD+. ATP + Nicotinate D-ribonucleotide <=> Diphosphate + Deamino-NAD+ (R03005, EC 2.7.7.18). Catalysed by nicotinate-nucleotide adenylyltransferase: D1818_13895.
5. Deamino-NAD+ => NAD+. ATP + Deamino-NAD+ + Ammonia <=> AMP + Diphosphate + NAD+ (R00189, EC 6.3.1.5). Catalysed by NAD+ synthase: nadE (D1818_10230).

## Further reactions
  Succinate semialdehyde => Succinate. Succinate semialdehyde + NAD+ + H2O <=> Succinate + NADH + H+ (R00713, EC 1.2.1.16). Catalysed by succinate-semialdehyde dehydrogenase / glutarate-semialdehyde dehydrogenase: D1818_01265.
  Succinate semialdehyde => Succinate. Succinate semialdehyde + NADP+ + H2O <=> Succinate + NADPH + H+ (R00714, EC 1.2.1.16, 1.2.1.79). Catalysed by succinate-semialdehyde dehydrogenase / glutarate-semialdehyde dehydrogenase: D1818_01265.
  Nicotinate D-ribonucleotide => Nicotinate D-ribonucleoside. Nicotinate D-ribonucleotide + H2O <=> Nicotinate D-ribonucleoside + Orthophosphate (R03346, EC 3.1.3.5). Catalysed by 5'-nucleotidase: D1818_10045; 5'/3'-nucleotidase: surE (D1818_12045).
  Nicotinate D-ribonucleoside <=> Nicotinate. Nicotinate D-ribonucleoside + Orthophosphate <=> Nicotinate + alpha-D-Ribose 1-phosphate + H+ (R02295, EC 2.4.2.1). Catalysed by purine-nucleoside phosphorylase: D1818_17100; purine-nucleoside phosphorylase: deoD (D1818_09585).
  Nicotinamide D-ribonucleotide <=> NAD+. ATP + Nicotinamide D-ribonucleotide <=> Diphosphate + NAD+ (R00137, EC 2.7.7.18). Catalysed by nicotinate-nucleotide adenylyltransferase: D1818_13895.
  NAD+ => NADP+. ATP + NAD+ <=> ADP + NADP+ (R00104, EC 2.7.1.23). Catalysed by NAD+ kinase: D1818_11285.
  NAD+ <=> NADP+. NADPH + NAD+ <=> NADP+ + NADH (R00112, EC 1.6.1.1). Catalysed by NAD(P) transhydrogenase: D1818_01285.
  NAD+ => Nicotinamide. NAD+ + Histone N6-acetyl-L-lysine + H2O <=> Nicotinamide + Histone-L-lysine + O-Acetyl-ADP-ribose + H+ (R10633, EC 2.3.1.286). Catalysed by NAD-dependent protein deacetylase/lipoamidase: D1818_23545.
  NAD+ => Nicotinamide. NAD+ + Protein N6-acetyl-L-lysine + H2O <=> Nicotinamide + Protein lysine + O-Acetyl-ADP-ribose + H+ (R10634, EC 2.3.1.286). Catalysed by NAD-dependent protein deacetylase/lipoamidase: D1818_23545.
  Nicotinamide D-ribonucleotide <=> Nicotinamide. Nicotinamide D-ribonucleotide + Diphosphate <=> Nicotinamide + 5-Phospho-alpha-D-ribose 1-diphosphate (R01271, EC 2.4.2.12). Catalysed by nicotinamide phosphoribosyltransferase: D1818_22375.
  Nicotinamide D-ribonucleotide => Nicotinamide-beta-riboside. Nicotinamide D-ribonucleotide + H2O <=> Nicotinamide-beta-riboside + Orthophosphate (R02323, EC 3.1.3.5). Catalysed by 5'-nucleotidase: D1818_10045; 5'/3'-nucleotidase: surE.
  Nicotinamide-beta-riboside <=> Nicotinamide. Nicotinamide-beta-riboside + Orthophosphate <=> Nicotinamide + alpha-D-Ribose 1-phosphate (R02294, EC 2.4.2.1). Catalysed by purine-nucleoside phosphorylase: D1818_17100; purine-nucleoside phosphorylase: deoD.

The pathway described above: Nicotinate and nicotinamide metabolism - Aquimarina sp. BL5
KEGG pathway aqb00760
Class: Metabolism > Metabolism of cofactors and vitamins
